One subsystem of EMBL GEMs Curtobacterium ammoniigenes NBRC 101786, a genome-scale metabolic model of Curtobacterium ammoniigenes NBRC 101786: 5 reactions and 2 genes.
The model file names no subsystems; reactions are grouped by the subsystem or pathway that their identifiers have in BiGG, VMH, KEGG or MetaCyc, so a group may be only a fragment of its pathway.

reaction | equation | compartment | EC | gene rule | PMID
DCPDPS | Farnesyl diphosphate + 7 Isopentenyl diphosphate => 7 Diphosphate + (E,E,E,E,E,E,E,Z,Z) Decaprenyl diphosphate | cytosol | - | - | -
UDPDPS2 | Isopentenyl diphosphate + (E,E,E,E,E,E,E,Z,Z) Decaprenyl diphosphate => Diphosphate + Undecaprenyl diphosphate | cytosol | - | WP_066520354.1 | -
Decaprenyl synthase | Farnesyl diphosphate + 7 Isopentenyl diphosphate => 7 Diphosphate + All trans Decaprenyl diphosphate | cytosol | 2.5.1.91 | - | -
Undecaprenyl-diphosphate synthase | Isopentenyl diphosphate + All trans Decaprenyl diphosphate => Diphosphate + Undecaprenyl diphosphate | cytosol | - | WP_066520354.1 | -
2C-methyl-D-erythritol 2,4 cyclodiphosphate dehydratase | 2-C-methyl-D-erythritol 2,4-cyclodiphosphate + H+ => 1-hydroxy-2-methyl-2-(E)-butenyl 4-diphosphate + H2O | cytosol | - | WP_066519400.1 | -

Subsystem: Polyprenyl Metabolism